# Xylella fastidiosa subsp. multiplex CFBP8075

Carbohydrate-active enzymes of this genome, by CAZy family (locus or protein name [GenBank protein]).
Taxonomy ID: 644357
Lineage: cellular organisms; Bacteria; Pseudomonadati; Pseudomonadota; Gammaproteobacteria; Lysobacterales; Lysobacteraceae; Xylella; Xylella fastidiosa
Glycoside Hydrolases (GH) in 28 proteins; GlycosylTransferases (GT) in 27 proteins; Carbohydrate Esterases (CE) in 2 proteins; Carbohydrate-Binding Modules (CBM) in 5 proteins

GH2 (1): R3J29_09130 [XHF72884.1]
GH3 (4): R3J29_09135 [XHF72885.1]; R3J29_06865 (NagZ) [XHF72479.1]; R3J29_08180 (BglX) [XHF72712.1]; R3J29_04505 [XHF73931.1]
GH5 (1): R3J29_10320 [XHF73088.1]
GH5+CBM2 (1): R3J29_09255 [XHF72908.1]
GH5+CBM63 (1): R3J29_09285 [XHF72914.1]
GH6+CBM2 (1): R3J29_02960 [XHF74096.1]
GH18 (1): R3J29_09120 [XHF72882.1]
GH20 (1): R3J29_09125 [XHF72883.1]
GH23 (2): R3J29_03440 [XHF74102.1]; R3J29_08865 [XHF72835.1]
GH24 (5): R3J29_05820 [XHF72303.1]; R3J29_06685 [XHF72448.1]; R3J29_04355 [XHF73907.1]; R3J29_02045 [XHF73497.1]; R3J29_07980 (fragment) [XHF72677.1]
GH25 (1): R3J29_06990 (fragment) [XHF72501.1]
GH28 (1): R3J29_07350 [XHF72565.1]
GH29 (2): R3J29_10345 [XHF74224.1]; R3J29_00370 [XHF73220.1]
GH35 (1): R3J29_09155 [XHF72889.1]
GH92 (1): R3J29_09150 [XHF72888.1]
GH103 (1): R3J29_06180 (MltB) [XHF72361.1]
GH125 (1): R3J29_09145 [XHF72887.1]
GH144 (1): R3J29_07250 [XHF72547.1]
GH186 (1): R3J29_10220 [XHF73068.1]
GT2 (7): R3J29_05540 [XHF74143.1]; R3J29_00695 [XHF73275.1]; R3J29_05590 (MdoH) [XHF72261.1]; R3J29_05535 [XHF72254.1]; R3J29_04675 [XHF73960.1]; R3J29_06600 [XHF72433.1]; R3J29_07710 [XHF72630.1]
GT4 (5): R3J29_03875 [XHF73821.1]; R3J29_08955 [XHF72852.1]; R3J29_08985 [XHF72857.1]; R3J29_06900 [XHF72486.1]; R3J29_00350 [XHF73217.1]
GT4+GT4 (2): R3J29_08945 [XHF72850.1]; R3J29_07730 [XHF72634.1]
GT9 (1): R3J29_06060 [XHF72341.1]
GT19 (1): R3J29_01710 (LpxB) [XHF73441.1]
GT26 (1): R3J29_06885 [XHF72483.1]
GT28 (1): R3J29_09335 (MurG) [XHF72923.1]
GT30 (1): R3J29_00365 (WaaA) [XHF74067.1]
GT51 (3): R3J29_08495 [XHF72766.1]; R3J29_06430 (PbpC) [XHF72402.1]; R3J29_05490 (MtgA) [XHF74142.1]
GT70 (1): R3J29_06890 [XHF72484.1]
GT119 (2): R3J29_03255 (RodA) [XHF73714.1]; R3J29_09340 (FtsW) [XHF72924.1]
GT121 (2): R3J29_04670 [XHF73959.1]; R3J29_00355 [XHF73218.1]
CE9 (1): R3J29_03855 (NagA) [XHF73818.1]
CE11 (1): R3J29_09305 (LpxC) [XHF72918.1]
CBM50 (2): R3J29_08790 [XHF72820.1]; R3J29_09080 [XHF72876.1]